# Glycerolipid metabolism - Hemitrygon akajei (red stingray)
KEGG pathway haka00561
Organism: Hemitrygon akajei (red stingray) (Eukaryotes > Animals > other Vertebrates > Cartilaginous fishes)
Projected from a reference pathway through KEGG orthologs, so not all of it need apply to this organism.
Class: Metabolism > Lipid metabolism

Triacylglycerol biosynthesis (module M00089, complete in this genome):
1. sn-Glycerol 3-phosphate => 1-Acyl-sn-glycerol 3-phosphate. sn-Glycerol 3-phosphate + Acyl-CoA <=> 1-Acyl-sn-glycerol 3-phosphate + CoA (R00851, EC 2.3.1.15). Catalysed by glycerol-3-phosphate O-acyltransferase 1/2: gpam (140715521), gpat2 (140733688).
2. 1-Acyl-sn-glycerol 3-phosphate => Phosphatidate. Phosphatidate + CoA <=> 1-Acyl-sn-glycerol 3-phosphate + Acyl-CoA (R02241, EC 2.3.1.51). Catalysed by lysophosphatidate acyltransferase: agpat2 (140730951); lysophosphatidiate acyltransferase: agpat5 (140733437).
3. Phosphatidate => 1,2-Diacyl-sn-glycerol. Phosphatidate + H2O <=> 1,2-Diacyl-sn-glycerol + Orthophosphate (R02239, EC 3.1.3.4). Catalysed by phospholipid phosphatase: plpp3 (140736918), plpp1a (140737796), 140739782; phosphatidate phosphatase LPIN: lpin2 (140726826), lpin1a (140733507), 140736113; diacylglycerol diphosphate phosphatase / phosphatidate phosphatase: plpp4 (140715462), 140734520.
4. 1,2-Diacyl-sn-glycerol => Triacylglycerol. Triacylglycerol + CoA <=> 1,2-Diacyl-sn-glycerol + Acyl-CoA (R02251, EC 2.3.1.20). Catalysed by diacylglycerol O-acyltransferase 1: 140740962; diacylglycerol O-acyltransferase 2: dgat2 (140727072), 140729297.

Acylglycerol degradation (module M00098, complete in this genome):
1. Triacylglycerol => 1,2-Diacyl-sn-glycerol. Triacylglycerol + H2O <=> 1,2-Diacyl-sn-glycerol + Fatty acid (R02250, EC 3.1.1.3). Catalysed by bile salt-stimulated lipase: cel.2 (140731089); patatin-like phospholipase domain-containing protein 3: pnpla3 (140734741); patatin-like phospholipase domain-containing protein 2: pnpla2 (140729462); hepatic triacylglycerol lipase: lipca (140718663); endothelial lipase: 140737606.
2. 1,2-Diacyl-sn-glycerol => 1-Acylglycerol. 1,2-Diacyl-sn-glycerol + H2O <=> 1-Acylglycerol + Fatty acid (R02687, EC 3.1.1.3). Catalysed by bile salt-stimulated lipase: cel.2; patatin-like phospholipase domain-containing protein 3: pnpla3; patatin-like phospholipase domain-containing protein 2: pnpla2; hepatic triacylglycerol lipase: lipca; endothelial lipase: 140737606.
3. 1-Acylglycerol => Glycerol. 1-Acylglycerol + H2O <=> Glycerol + Fatty acid (R01351, EC 3.1.1.23). Catalysed by abhydrolase domain-containing protein 16A: abhd16a (140718085).

Further reactions:
- Glycerol => sn-Glycerol 3-phosphate. ATP + Glycerol <=> ADP + sn-Glycerol 3-phosphate (R00847, EC 2.7.1.30). Catalysed by glycerol kinase: 140727833.
- 1-Acylglycerol => 1-Acyl-sn-glycerol 3-phosphate. ATP + 1-Acylglycerol <=> ADP + 1-Acyl-sn-glycerol 3-phosphate (R02757, EC 2.7.1.94). Catalysed by acylglycerol kinase: agk (140734799).
- 1-Acylglycerol => 1,2-Diacyl-sn-glycerol. Acyl-CoA + 1-Acylglycerol <=> CoA + 1,2-Diacyl-sn-glycerol (R03755, EC 2.3.1.22). Catalysed by 2-acylglycerol O-acyltransferase 2: mogat2 (140725989), mogat3a (140729296); 2-acylglycerol O-acyltransferase 1: 140725465; DGAT1/2-independent enzyme synthesizing storage lipids: tmem68 (140726187).
- 1,2-Diacyl-sn-glycerol => Phosphatidate. ATP + 1,2-Diacyl-sn-glycerol <=> ADP + Phosphatidate (R02240, EC 2.7.1.107). Catalysed by diacylglycerol kinase (ATP): dgke (140714850), 140725377, dgkh (140727970), dgkg (140728316), dgkza (140729441), dgkb (140732035), 140734508, dgki (140734673), 140737576, dgkaa (140741203).
- Digalactosyl-diacylglycerol => 1,2-Diacyl-3-beta-D-galactosyl-sn-glycerol. Digalactosyl-diacylglycerol + H2O <=> 1,2-Diacyl-3-beta-D-galactosyl-sn-glycerol + D-Galactose (R04470, EC 3.2.1.22). Catalysed by alpha-galactosidase: gla (140734489).
- Triacylglycerol => Fatty acid + 1,2-Diacyl-sn-glycerol. Glycerol + Fatty acid <=> Triacylglycerol (R01350, EC 3.1.1.34). Catalysed by lipoprotein lipase: 140740046.
- 1-Acylglycerol => 1,2-Diacyl-sn-glycerol. 2,3-Dehydroacyl-CoA + 1-Acylglycerol <=> CoA + 1,2-Diacyl-sn-glycerol (R03756, EC 2.3.1.22). Catalysed by 2-acylglycerol O-acyltransferase 2: mogat2, mogat3a; 2-acylglycerol O-acyltransferase 1: 140725465; DGAT1/2-independent enzyme synthesizing storage lipids: tmem68.
- Glycerone => Glycerone phosphate. ATP + Glycerone <=> ADP + Glycerone phosphate (R01011, EC 2.7.1.29). Catalysed by triose/dihydroxyacetone kinase / FAD-AMP lyase (cyclizing): tkfc (140729477).
- Glycerol <=> D-Glyceraldehyde. Glycerol + NAD+ <=> D-Glyceraldehyde + NADH + H+ (R01036, EC 1.1.1.21). Catalysed by aldehyde reductase: 140734664.
- D-Glyceraldehyde <=> D-Glycerate. D-Glyceraldehyde + NAD+ + H2O <=> D-Glycerate + NADH + H+ (R01752, EC 1.2.1.3). Catalysed by aldehyde dehydrogenase (NAD+): 140731621; aldehyde dehydrogenase family 9 member A1: 140737235; aldehyde dehydrogenase family 7 member A1: aldh7a1 (140740484).
- D-Glycerate => 2-Phospho-D-glycerate. D-Glycerate + ATP <=> 2-Phospho-D-glycerate + ADP (R08572, EC 2.7.1.165). Catalysed by glycerate 2-kinase: 140741988.
- Glycerol <=> D-Glyceraldehyde. Glycerol + NADP+ <=> D-Glyceraldehyde + NADPH + H+ (R01041, EC 1.1.1.2, 1.1.1.21). Catalysed by alcohol dehydrogenase (NADP+): akr1a1b (140736920), akr1a1a (140737740); aldehyde reductase: 140734664.

Modules complete in this genome:
- Acylglycerol degradation (M00098)
- Triacylglycerol biosynthesis (M00089)
